# Mucin type O-glycan biosynthesis - Gigantopelta aegis (peltospirid snail)
KEGG pathway gae00512
Organism: Gigantopelta aegis (peltospirid snail) (Eukaryotes > Animals > other Protostomes > Mollusks)
Derived from the reference map by orthology, which does not show that the pathway is active here.
Class: Metabolism > Glycan biosynthesis and metabolism

[O-glycan biosynthesis, mucin type core (module M00056, partly present)]
1. [Protein]-L-serine + UDP-N-acetyl-D-galactosamine => Tn antigen. UDP-N-acetyl-D-galactosamine + [Protein]-L-serine <=> UDP + Tn antigen (R05907, EC 2.4.1.41). Catalysed by polypeptide N-acetylgalactosaminyltransferase: 121368125, 121369446, 121371103, 121371181, 121371324, 121372104, 121374074, 121374079, 121375015, 121375612, 121377419, 121380373, 121380581, 121380807, 121380913, 121380956, 121381722, 121381954, 121382243, 121382345, 121382350, 121382385, 121382427, 121388541, 121388549.
2. Tn antigen => Thomsen-Friedenreich antigen. UDP-D-galactose + Tn antigen <=> UDP + Thomsen-Friedenreich antigen (R05908, EC 2.4.1.122). Catalysed by glycoprotein-N-acetylgalactosamine 3-beta-galactosyltransferase: 121372966, 121373001, 121373291, 121373331, 121373583, 121373644, 121373799, 121373829, 121379125, 121380828, 121381251, 121381451, 121381462, 121381932, 121385216, 121389036, 121390139, 121392058.
3. Thomsen-Friedenreich antigen => (Gal)1 (GalNAc)1 (GlcNAc)1 (Ser/Thr)1. UDP-N-acetyl-D-glucosamine + Thomsen-Friedenreich antigen <=> UDP + G00025 (R05912, EC 2.4.1.102). Catalysed by beta-1,3-galactosyl-O-glycosyl-glycoprotein beta-1,6-N-acetylglucosaminyltransferase: 121366709, 121375905, 121376305, 121378076, 121378859, 121378861, 121378902, 121379313, 121384333, 121385720, 121385928, 121386880, 121389643, 121391132; beta-1,6-N-acetylglucosaminyltransferase 4: 121379858.
4. From the product of step 1: Tn antigen => (GalNAc)1 (GlcNAc)1 (Ser/Thr)1. Reaction R05909. No gene is listed for this step.
5. (GalNAc)1 (GlcNAc)1 (Ser/Thr)1 => (GalNAc)1 (GlcNAc)2 (Ser/Thr)1. Reaction R05915. No gene is listed for this step.
6. From the product of step 1: Tn antigen => (GalNAc)1 (GlcNAc)1 (Ser/Thr)1. UDP-N-acetyl-D-glucosamine + Tn antigen <=> UDP + G00031 (R05910, EC 2.4.1.102). Catalysed by beta-1,3-galactosyl-O-glycosyl-glycoprotein beta-1,6-N-acetylglucosaminyltransferase: 121366709, 121375905, 121376305, 121378076, 121378859, 121378861, 121378902, 121379313, 121384333, 121385720, 121385928, 121386880, 121389643, 121391132.
